Organism: Chenopodium quinoa

Inferred computationally, by protein orthology, from the curated rice pathway; names of forms and residue numbers follow that pathway's proteins.

Steps:

Reaction 1: L-glutamine+2-oxaloglutarate+ 2 reduced ferredoxins->2 L-glutamate+2 oxidized ferredoxins
Reaction: 2 a reduced ferredoxin + L-Gln + 2OG → 2 L-Glu + 2 an oxidized ferredoxin
Takes place in: plastid stroma
Enzyme or catalyst: Homologues of glutamate synthase (ferredoxin) (LOC_OS07G46460.1), glutamate synthase (ferredoxin) activity (EC 1.4.7.1)
Where:
  L-Gln = L-glutamine zwitterion
  2OG = 2-oxoglutarate(2-)
  L-Glu = L-glutamate(1-)
  Homologues of glutamate synthase (ferredoxin) (LOC_OS07G46460.1) = any of LOC110710572, LOC110711543
Follows, from another pathway: Formation of L-Gln from L-Glu in cytosol

Members (2): LOC110710572, LOC110711543

Pathway: Glutamate biosynthesis V
Plant Reactome R-CQI-1119420; GO: L-glutamate biosynthetic process (GO:0097054)

Parent pathway: Amino acid biosynthesis